A KEGG organism pathway
Organism: Flavobacterium cerinum (Prokaryotes > Bacteria > Bacteroidota > Flavobacterium)
Genes are placed on KEGG's reference pathway by orthology. The organism may not use every step.

Reaction sequence 1
(1) L-Aspartate => 4-Phospho-L-aspartate. ATP + L-Aspartate <=> ADP + 4-Phospho-L-aspartate (R00480, EC 2.7.2.4). Catalysed by aspartate kinase: NOX80_05140; bifunctional aspartokinase / homoserine dehydrogenase 1: thrA (NOX80_06350), thrA (NOX80_12190).
(2) 4-Phospho-L-aspartate => L-Aspartate 4-semialdehyde. L-Aspartate 4-semialdehyde + Orthophosphate + NADP+ <=> 4-Phospho-L-aspartate + NADPH + H+ (R02291, EC 1.2.1.11). Catalysed by aspartate-semialdehyde dehydrogenase: NOX80_02375.
(3) L-Aspartate 4-semialdehyde => (2S,4S)-4-Hydroxy-2,3,4,5-tetrahydrodipicolinate. L-Aspartate 4-semialdehyde + Pyruvate <=> (2S,4S)-4-Hydroxy-2,3,4,5-tetrahydrodipicolinate + H2O (R10147, EC 4.3.3.7). Catalysed by 4-hydroxy-tetrahydrodipicolinate synthase: dapA (NOX80_17365).
(4) (2S,4S)-4-Hydroxy-2,3,4,5-tetrahydrodipicolinate => 2,3,4,5-Tetrahydrodipicolinate. 2,3,4,5-Tetrahydrodipicolinate + NAD+ + H2O <=> (2S,4S)-4-Hydroxy-2,3,4,5-tetrahydrodipicolinate + NADH + H+ (R04198, EC 1.17.1.8). Catalysed by 4-hydroxy-tetrahydrodipicolinate reductase: dapB (NOX80_08050), dapB (NOX80_16540). Alternatively: 2,3,4,5-Tetrahydrodipicolinate + NADP+ + H2O <=> (2S,4S)-4-Hydroxy-2,3,4,5-tetrahydrodipicolinate + NADPH + H+ (R04199, EC 1.17.1.8). Catalysed by 4-hydroxy-tetrahydrodipicolinate reductase: dapB.
(5) 2,3,4,5-Tetrahydrodipicolinate <=> LL-2,6-Diaminoheptanedioate. LL-2,6-Diaminoheptanedioate + 2-Oxoglutarate <=> 2,3,4,5-Tetrahydrodipicolinate + L-Glutamate + H2O (R07613, EC 2.6.1.83). Catalysed by LL-diaminopimelate aminotransferase: NOX80_06395.
(6) LL-2,6-Diaminoheptanedioate <=> meso-2,6-Diaminoheptanedioate (R02735, EC 5.1.1.7). Catalysed by diaminopimelate epimerase: dapF (NOX80_00035).
(7) meso-2,6-Diaminoheptanedioate => L-Lysine. meso-2,6-Diaminoheptanedioate <=> L-Lysine + CO2 (R00451, EC 4.1.1.20). Catalysed by diaminopimelate decarboxylase: lysA (NOX80_16815).

Reaction sequence 2 (genes listed for only part of it)
(1) L-Aspartate => 4-Phospho-L-aspartate. Reaction R00480 (NOX80_05140, thrA), as in step 1 of reaction sequence 1.
(2) 4-Phospho-L-aspartate => L-Aspartate 4-semialdehyde. Reaction R02291 (NOX80_02375), as in step 2 of reaction sequence 1.
(3) L-Aspartate 4-semialdehyde => (2S,4S)-4-Hydroxy-2,3,4,5-tetrahydrodipicolinate. Reaction R10147 (dapA), as in step 3 of reaction sequence 1.
(4) (2S,4S)-4-Hydroxy-2,3,4,5-tetrahydrodipicolinate => 2,3,4,5-Tetrahydrodipicolinate. Reaction R04198 (dapB), as in step 4 of reaction sequence 1. Alternatively: Reaction R04199 (dapB), as in step 4 of reaction sequence 1.
(5) 2,3,4,5-Tetrahydrodipicolinate => N-Succinyl-2-L-amino-6-oxoheptanedioate. Succinyl-CoA + 2,3,4,5-Tetrahydrodipicolinate + H2O <=> CoA + N-Succinyl-2-L-amino-6-oxoheptanedioate (R04365, EC 2.3.1.117). Catalysed by 2,3,4,5-tetrahydropyridine-2,6-dicarboxylate N-succinyltransferase: NOX80_17030.
(6) N-Succinyl-2-L-amino-6-oxoheptanedioate <=> N-Succinyl-LL-2,6-diaminoheptanedioate. N-Succinyl-LL-2,6-diaminoheptanedioate + 2-Oxoglutarate <=> N-Succinyl-2-L-amino-6-oxoheptanedioate + L-Glutamate (R04475, EC 2.6.1.17). Catalysed by acetylornithine/N-succinyldiaminopimelate aminotransferase: NOX80_15635, NOX80_17980.
(7) N-Succinyl-LL-2,6-diaminoheptanedioate => LL-2,6-Diaminoheptanedioate. Reaction R02734. No gene is listed for this step.
(8) LL-2,6-Diaminoheptanedioate <=> meso-2,6-Diaminoheptanedioate. Reaction R02735 (dapF), as in step 6 of reaction sequence 1.
(9) meso-2,6-Diaminoheptanedioate => L-Lysine. Reaction R00451 (lysA), as in step 7 of reaction sequence 1.

Further reactions
* meso-2,6-Diaminoheptanedioate => UDP-N-acetylmuramoyl-L-alanyl-gamma-D-glutamyl-meso-2,6-diaminopimelate. ATP + UDP-N-acetylmuramoyl-L-alanyl-D-glutamate + meso-2,6-Diaminoheptanedioate <=> ADP + Orthophosphate + UDP-N-acetylmuramoyl-L-alanyl-gamma-D-glutamyl-meso-2,6-diaminopimelate (R02788, EC 6.3.2.13). Catalysed by UDP-N-acetylmuramoyl-L-alanyl-D-glutamate--2,6-diaminopimelate ligase: NOX80_00875.
* UDP-N-acetylmuramoyl-L-alanyl-gamma-D-glutamyl-meso-2,6-diaminopimelate => UDP-N-acetylmuramoyl-L-alanyl-D-glutamyl-6-carboxy-L-lysyl-D-alanyl-D-alanine. ATP + UDP-N-acetylmuramoyl-L-alanyl-gamma-D-glutamyl-meso-2,6-diaminopimelate + D-Alanyl-D-alanine <=> ADP + Orthophosphate + UDP-N-acetylmuramoyl-L-alanyl-D-glutamyl-6-carboxy-L-lysyl-D-alanyl-D-alanine (R04617, EC 6.3.2.10). Catalysed by Alr-MurF fusion protein: NOX80_02365; UDP-N-acetylmuramoyl-tripeptide--D-alanyl-D-alanine ligase: murF (NOX80_06825).
* L-Homoserine <=> L-Aspartate 4-semialdehyde. L-Homoserine + NAD+ <=> L-Aspartate 4-semialdehyde + NADH + H+ (R01773, EC 1.1.1.3). Catalysed by bifunctional aspartokinase / homoserine dehydrogenase 1: thrA.
* L-Homoserine <=> L-Aspartate 4-semialdehyde. L-Homoserine + NADP+ <=> L-Aspartate 4-semialdehyde + NADPH + H+ (R01775, EC 1.1.1.3). Catalysed by bifunctional aspartokinase / homoserine dehydrogenase 1: thrA.

Name of this pathway: Lysine biosynthesis - Flavobacterium cerinum
KEGG pathway fcu00300
Class: Metabolism > Amino acid metabolism

Modules complete in this genome
* Lysine biosynthesis, DAP aminotransferase pathway, aspartate => lysine (M00527)
